Ubiquinone and other terpenoid-quinone biosynthesis - Candidatus Caldarchaeum subterraneum
KEGG pathway csu00130
Organism: Candidatus Caldarchaeum subterraneum (Prokaryotes > Archaea > Nitrososphaerota > Caldarchaeum)
Derived from the reference map by orthology, which does not show that the pathway is active here.
Class: Metabolism > Metabolism of cofactors and vitamins

Ubiquinone (UQ), also called coenzyme Q, and plastoquinone (PQ) are electron carriers in oxidative phosphorylation and photosynthesis, respectively. The quinoid nucleus of ubiquinone is derived from the shikimate pathway; 4-hydroxybenzoate is directly formed from chorismate in bacteria, while it can be formed from either chorismate or tyrosine in yeast. The following biosynthesis of terpenoid moiety involves reactions of prenylation, decarboxylation, and three hydroxylations alternating with three methylations. The order of these reactions are somewhat different between bacteria and yeast. Phylloquinone (vitamin K1), menaquinone (vitamin K2), and tocopherol (vitamin E) are fat-soluble vitamins. Phylloquinone is a compound present in all photosynthetic plants serving as a cofactor for photosystem I-mediated electron transport. Menaquinone is an obligatory component of the electron-transfer pathway in bacteria.

Reactions:
- 2-Methoxy-6-all-trans-polyprenyl-1,4-benzoquinol => 5-Methoxy-2-methyl-3-(all-trans-polyprenyl)benzene-1,4-diol. S-Adenosyl-L-methionine + 2-Methoxy-6-all-trans-polyprenyl-1,4-benzoquinol <=> S-Adenosyl-L-homocysteine + 5-Methoxy-2-methyl-3-(all-trans-polyprenyl)benzene-1,4-diol (R09737, EC 2.1.1.201). Catalysed by demethylmenaquinone methyltransferase / 2-methoxy-6-polyprenyl-1,4-benzoquinol methylase: CSUB_C0170.
- 1,4-Dihydroxy-2-naphthoate + all-trans-Polyprenyl diphosphate => Demethylmenaquinol. all-trans-Polyprenyl diphosphate + 1,4-Dihydroxy-2-naphthoate <=> Demethylmenaquinol + Diphosphate + CO2 (R10757, EC 2.5.1.74). Catalysed by 1,4-dihydroxy-2-naphthoate polyprenyltransferase: CSUB_C1724.
- Demethylmenaquinol => Menaquinol. Demethylmenaquinol + S-Adenosyl-L-methionine <=> Menaquinol + S-Adenosyl-L-homocysteine (R09736, EC 2.1.1.163). Catalysed by demethylmenaquinone methyltransferase / 2-methoxy-6-polyprenyl-1,4-benzoquinol methylase: CSUB_C0170.
- 2-Polyprenyl-6-methoxy-1,4-benzoquinone + S-Adenosyl-L-methionine <=> 2-Polyprenyl-3-methyl-6-methoxy-1,4-benzoquinone + S-Adenosyl-L-homocysteine (R08774). Catalysed by demethylmenaquinone methyltransferase / 2-methoxy-6-polyprenyl-1,4-benzoquinol methylase: CSUB_C0170.
